MapMan bin: Protein biosynthesis > organelle machinery > plastidial ribosome > plastidial ribosome-associated proteins > ribosome biogenesis factor (RsgA)
Species: Zostera marina
Database: MapMan bin assignment (PLAZA 5.0)
Identifier: 17.7.2.3.4
Parent bin: Protein biosynthesis > organelle machinery > plastidial ribosome > plastidial ribosome-associated proteins

Genes assigned to this bin (1):
- Zosma01g33940
